Bacillus thuringiensis SA11
===========================

Carbohydrate-active enzymes of this genome, by CAZy family (locus or protein name [GenBank protein]).
Taxonomy ID: 1428
Lineage: cellular organisms; Bacteria; Bacillati; Bacillota; Bacilli; Caryophanales; Bacillaceae; Bacillus; Bacillus cereus group
Glycoside Hydrolases (GH) in 40 proteins; GlycosylTransferases (GT) in 52 proteins; Polysaccharide Lyases (PL) in 2 proteins; Carbohydrate Esterases (CE) in 13 proteins; Auxiliary Activitys (AA) in 3 proteins; Carbohydrate-Binding Modules (CBM) in 20 proteins

GH1
  K8Z41_29670 (AscB) [UEK94889.1]
  K8Z41_06080 [UEK92951.1]
GH4
  K8Z41_27740 (CelF) [UEK91534.1]
GH5
  K8Z41_07315 [UEK93171.1]
GH8
  K8Z41_09575 [UEK93568.1]
GH13
  K8Z41_04805 (MalL) [UEK92711.1]
  K8Z41_07600 (AmyS) [UEK93221.1]
  K8Z41_22350 (TreC) [UEK90625.1]
  K8Z41_18975 [UEK94595.1]
  K8Z41_23450 [UEK90812.1]
GH13+CBM20
  K8Z41_31045 [UEK94838.1]
GH18
  K8Z41_06255 [UEK92985.1]
GH18+CBM2
  K8Z41_23375 [UEK90798.1]
GH18+CE4+GT2
  K8Z41_07865 [UEK93268.1]
GH23
  K8Z41_29580 (fragment) [UEK95026.1]
  K8Z41_16480 [UEK89560.1]
  K8Z41_30110 [UEK94967.1]
  K8Z41_12415 (fragment) [UEK94075.1]
GH25
  K8Z41_21905 [UEK90545.1]
  K8Z41_10335 [UEK93700.1]
  K8Z41_06455 [UEK93018.1]
  K8Z41_13300 [UEK94239.1]
  K8Z41_23735 [UEK90861.1]
GH73
  K8Z41_30260 [UEK94994.1]
  K8Z41_20770 [UEK90353.1]
  K8Z41_33025 [UEK95425.1]
  K8Z41_08600 [UEK93398.1]
  K8Z41_33665 [UEK95536.1]
GH113
  K8Z41_12300 [UEK94055.1]
GH126
  K8Z41_27680 [UEK91523.1]
GH170
  K8Z41_21220 [UEK90438.1]
  K8Z41_21190 [UEK90432.1]
  K8Z41_21040 [UEK90403.1]
GHnc
  K8Z41_32565 [UEK95354.1]
  K8Z41_15345 [UEK89345.1]
GT1
  K8Z41_10210 [UEK93676.1]
  K8Z41_09355 [UEK93526.1]
  K8Z41_14490 [UEK89198.1]
GT2
  K8Z41_26630 [UEK91326.1]
  K8Z41_26645 [UEK91329.1]
  K8Z41_27455 [UEK91480.1]
  K8Z41_18730 [UEK89980.1]
  K8Z41_27440 [UEK91477.1]
  K8Z41_07850 [UEK93265.1]
  K8Z41_27460 [UEK91481.1]
  K8Z41_16845 [UEK89627.1]
  K8Z41_18710 [UEK89976.1]
  K8Z41_26615 [UEK91323.1]
  K8Z41_27600 [UEK91508.1]
  K8Z41_13510 [UEK94278.1]
GT2+GT2
  K8Z41_23075 [UEK94637.1]
  K8Z41_11305 [UEK93877.1]
  K8Z41_11275 [UEK93872.1]
  K8Z41_23090 [UEK90745.1]
  K8Z41_15480 [UEK89370.1]
  K8Z41_11300 [UEK93876.1]
  K8Z41_11295 [UEK94534.1]
GT4
  K8Z41_26675 [UEK91334.1]
  K8Z41_01035 [UEK94437.1]
  K8Z41_16840 [UEK89626.1]
  K8Z41_17115 (BshA) [UEK89678.1]
  K8Z41_27450 [UEK91479.1]
GT4+GT2
  K8Z41_24275 [UEK90958.1]
GT5
  K8Z41_00485 (GlgA) [UEK94432.1]
GT26
  K8Z41_26680 [UEK91335.1]
  K8Z41_10570 [UEK93743.1]
GT28
  K8Z41_06140 [UEK92963.1]
  K8Z41_23055 [UEK90740.1]
  K8Z41_03545 (MurG) [UEK92481.1]
  K8Z41_05330 (MurG) [UEK94478.1]
GT35
  K8Z41_00490 (GlgP) [UEK91900.1]
GT51
  K8Z41_17045 [UEK89664.1]
  K8Z41_26900 [UEK91379.1]
  K8Z41_22810 [UEK90710.1]
  K8Z41_13230 [UEK94225.1]
  K8Z41_17525 [UEK89754.1]
  K8Z41_19730 [UEK90170.1]
GT102
  K8Z41_13505 [UEK94277.1]
GT119
  K8Z41_05325 (SpovE) [UEK92807.1]
  K8Z41_05140 [UEK92776.1]
  K8Z41_08750 [UEK93419.1]
  K8Z41_04020 [UEK92568.1]
  K8Z41_18735 [UEK89981.1]
GT121
  K8Z41_16850 [UEK89628.1]
GTnc+GTnc
  K8Z41_07380 [UEK93183.1]
PL9
  K8Z41_12375 (fragment) [UEK94068.1]
  K8Z41_30450 [UEK95036.1]
CE4
  K8Z41_25435 (PdaB) [UEK91132.1]
  K8Z41_06810 (PdaB) [UEK94491.1]
  K8Z41_05860 [UEK92908.1]
  K8Z41_15320 [UEK89340.1]
  K8Z41_12025 [UEK94004.1]
  K8Z41_15390 [UEK89353.1]
  K8Z41_10915 [UEK93807.1]
  K8Z41_27765 [UEK91538.1]
  K8Z41_08620 [UEK93402.1]
  K8Z41_23180 (PdaA) [UEK90763.1]
CE9
  K8Z41_04545 (NagA) [UEK94467.1]
CE14
  K8Z41_17120 (Bshb1) [UEK89679.1]
AA10
  K8Z41_10360 [UEK93705.1]
AA10+CBM5
  K8Z41_10205 [UEK93675.1]
  K8Z41_07445 [UEK93191.1]
CBM5
  K8Z41_07320 [UEK93172.1]
CBM13
  K8Z41_29685 [UEK94892.1]
CBM16
  K8Z41_28470 [UEK91666.1]
CBM34+GH13
  K8Z41_04810 [UEK92712.1]
CBM41+CBM48+GH13
  K8Z41_09865 (PulA) [UEK93617.1]
CBM48+GH13
  K8Z41_00470 (GlgB) [UEK91897.1]
CBM50
  K8Z41_02680 (ExsA) [UEK92315.1]
  K8Z41_17370 [UEK89725.1]
  K8Z41_02520 (SpoviD) [UEK92283.1]
  K8Z41_17405 [UEK89731.1]
CBM50+CBM50
  K8Z41_06065 [UEK92948.1]
CBM50+CBM50+GH18
  K8Z41_06865 [UEK93090.1]
CBM68+CBM48+GH13
  K8Z41_01315 (PulA) [UEK92057.1]
CBM92
  K8Z41_07335 [UEK93175.1]